Photosynthesis > calvin cycle > ribulose-1,5-bisphosphat carboxylase/oxygenase (RuBisCo) activity > RuBisCo regulation > lysine N-methyltransferase (RbcMT)
Musa acuminata, MapMan bin assignment (PLAZA 5.0)

Identifier: 1.2.1.3.1
Parent bin: Photosynthesis > calvin cycle > ribulose-1,5-bisphosphat carboxylase/oxygenase (RuBisCo) activity > RuBisCo regulation

Genes assigned to this bin (2):
- Ma07_g22590
- Ma07_g22620
